Organism: Collybiopsis luxurians FD-317 M1. Proteins placed by automatic annotation (unreviewed entries).

Sub-pathway: L-ornithine and urea from L-arginine
Step 1 of 1: arginase (EC 3.5.3.1). Genes: GYMLUDRAFT_44411 (A0A0D0CLH5)
  L-arginine + H2O = urea + L-ornithine [RHEA:20569]

Pathway: urea cycle (nitrogen metabolism) in Collybiopsis luxurians FD-317 M1.
